# Pyrimidine metabolism - Pseudomonas taiwanensis
KEGG pathway ptai00240
Organism: Pseudomonas taiwanensis (Prokaryotes > Bacteria > other Gammaproteobacteria > Pseudomonas)
Projected from a reference pathway through KEGG orthologs, so not all of it need apply to this organism.
Class: Metabolism > Nucleotide metabolism

[Pyrimidine degradation, uracil => beta-alanine, thymine => 3-aminoisobutanoate (module M00046, complete in this genome)]
1) Uracil <=> 5,6-Dihydrouracil. 5,6-Dihydrouracil + NAD+ <=> Uracil + NADH + H+ (R00977, EC 1.3.1.1). Catalysed by dihydropyrimidine dehydrogenase (NAD+) subunit PreT: ICN73_23725; dihydropyrimidine dehydrogenase (NAD+) subunit PreA: preA (ICN73_23730).
2) 5,6-Dihydrouracil <=> 3-Ureidopropionate. 5,6-Dihydrouracil + H2O <=> 3-Ureidopropionate (R02269, EC 3.5.2.2). Catalysed by dihydropyrimidinase: hydA (ICN73_23720).
3) 3-Ureidopropionate => beta-Alanine. 3-Ureidopropionate + H2O <=> beta-Alanine + CO2 + Ammonia (R00905, EC 3.5.1.6). Catalysed by beta-ureidopropionase / N-carbamoyl-L-amino-acid hydrolase: ICN73_23710, ICN73_03370, ICN73_17335.
4) New starting compound: Thymine <=> (R)-5,6-Dihydrothymine. (R)-5,6-Dihydrothymine + NAD+ <=> Thymine + NADH + H+ (R11026, EC 1.3.1.1). Catalysed by dihydropyrimidine dehydrogenase (NAD+) subunit PreT: ICN73_23725; dihydropyrimidine dehydrogenase (NAD+) subunit PreA: preA.
5) (R)-5,6-Dihydrothymine <=> (R)-3-Ureidoisobutyrate. (R)-5,6-Dihydrothymine + H2O <=> (R)-3-Ureidoisobutyrate (R03055, EC 3.5.2.2). Catalysed by dihydropyrimidinase: hydA.
6) (R)-3-Ureidoisobutyrate => (R)-3-Amino-2-methylpropanoate. (R)-3-Ureidoisobutyrate + H2O <=> (R)-3-Amino-2-methylpropanoate + CO2 + Ammonia (R04666, EC 3.5.1.6). Catalysed by beta-ureidopropionase / N-carbamoyl-L-amino-acid hydrolase: ICN73_23710, ICN73_03370, ICN73_17335.

[Pyrimidine deoxyribonucleotide biosynthesis, UDP => dTTP (module M00938, complete in this genome)]
1) UDP => dUDP. dUDP + Thioredoxin disulfide + H2O <=> Thioredoxin + UDP (R02018, EC 1.17.4.1). Catalysed by ribonucleoside-diphosphate reductase alpha chain: ICN73_00505; ribonucleoside-diphosphate reductase beta chain: ICN73_00510.
2) dUDP <=> dUTP. ATP + dUDP <=> ADP + dUTP (R02331, EC 2.7.4.6). Catalysed by nucleoside-diphosphate kinase: ndk (ICN73_02155).
3) dUTP => dUMP. dUTP + H2O <=> dUMP + Diphosphate (R02100, EC 3.6.1.23). Catalysed by dUTP diphosphatase: dut (ICN73_06980).
4) dUMP => dTMP. dUMP + 5,10-Methylenetetrahydrofolate <=> Dihydrofolate + dTMP (R02101, EC 2.1.1.45). Catalysed by thymidylate synthase: ICN73_07715, ICN73_07745.
5) dTMP => dTDP. ATP + dTMP <=> ADP + dTDP (R02094, EC 2.7.4.9). Catalysed by dTMP kinase: ICN73_13870.
6) dTDP <=> dTTP. ATP + dTDP <=> ADP + dTTP (R02093, EC 2.7.4.6). Catalysed by nucleoside-diphosphate kinase: ndk.

[Pyrimidine ribonucleotide biosynthesis, UMP => UDP/UTP,CDP/CTP (module M00052, complete in this genome)]
1) UMP <=> UDP. ATP + UMP <=> ADP + UDP (R00158, EC 2.7.4.22). Catalysed by uridylate kinase: pyrH (ICN73_12195).
2) UDP <=> UTP. ATP + UDP <=> ADP + UTP (R00156, EC 2.7.4.6). Catalysed by nucleoside-diphosphate kinase: ndk.
3) UTP => CTP. ATP + UTP + Ammonia <=> ADP + Orthophosphate + CTP (R00571, EC 6.3.4.2). Catalysed by CTP synthase: ICN73_12275. Alternatively: ATP + UTP + L-Glutamine + H2O <=> ADP + Orthophosphate + CTP + L-Glutamate (R00573, EC 6.3.4.2). Catalysed by CTP synthase: ICN73_12275.
4) CTP <=> CDP. ATP + CDP <=> ADP + CTP (R00570, EC 2.7.4.6). Catalysed by nucleoside-diphosphate kinase: ndk.

[Deoxyribonucleotide biosynthesis, ADP/GDP/CDP/UDP => dATP/dGTP/dCTP/dUTP (module M00053, complete in this genome)]
1) ADP => dADP. dADP + Thioredoxin disulfide + H2O <=> Thioredoxin + ADP (R02017, EC 1.17.4.1). Catalysed by ribonucleoside-diphosphate reductase alpha chain: ICN73_00505; ribonucleoside-diphosphate reductase beta chain: ICN73_00510.
2) dADP => dATP. ATP + dADP <=> ADP + dATP (R01137, EC 2.7.4.6). Catalysed by nucleoside-diphosphate kinase: ndk.
3) New starting compound: GDP => dGDP. dGDP + Thioredoxin disulfide + H2O <=> GDP + Thioredoxin (R02019, EC 1.17.4.1). Catalysed by ribonucleoside-diphosphate reductase alpha chain: ICN73_00505; ribonucleoside-diphosphate reductase beta chain: ICN73_00510.
4) dGDP => dGTP. ATP + dGDP <=> ADP + dGTP (R01857, EC 2.7.4.6). Catalysed by nucleoside-diphosphate kinase: ndk.
5) New starting compound: CDP => dCDP. dCDP + Thioredoxin disulfide + H2O <=> Thioredoxin + CDP (R02024, EC 1.17.4.1). Catalysed by ribonucleoside-diphosphate reductase alpha chain: ICN73_00505; ribonucleoside-diphosphate reductase beta chain: ICN73_00510.
6) dCDP <=> dCTP. ATP + dCDP <=> ADP + dCTP (R02326, EC 2.7.4.6). Catalysed by nucleoside-diphosphate kinase: ndk.
7) New starting compound: UDP => dUDP. Reaction R02018 (ICN73_00505, ICN73_00510), as in step 1 of module M00938.
8) dUDP <=> dUTP. Reaction R02331 (ndk), as in step 2 of module M00938.

[De novo pyrimidine biosynthesis, glutamine (+ PRPP) => UMP (module M00051, partly present)]
1) L-Glutamine => Carbamoyl phosphate. 2 ATP + L-Glutamine + HCO3- + H2O <=> 2 ADP + Orthophosphate + L-Glutamate + Carbamoyl phosphate (R00575, EC 6.3.5.5). Catalysed by carbamoyl-phosphate synthase large subunit: carB (ICN73_10155); carbamoyl-phosphate synthase small subunit: carA (ICN73_10150).
2) Carbamoyl phosphate => N-Carbamoyl-L-aspartate. Carbamoyl phosphate + L-Aspartate <=> Orthophosphate + N-Carbamoyl-L-aspartate (R01397, EC 2.1.3.2). Catalysed by aspartate carbamoyltransferase catalytic subunit: ICN73_08735.
3) N-Carbamoyl-L-aspartate <=> (S)-Dihydroorotate. (S)-Dihydroorotate + H2O <=> N-Carbamoyl-L-aspartate (R01993, EC 3.5.2.3). Catalysed by dihydroorotase: pyrC (ICN73_00955), ICN73_08730.
4) (S)-Dihydroorotate <=> Orotate. (S)-Dihydroorotate + Quinone <=> Orotate + Hydroquinone (R01868, EC 1.3.5.2). Catalysed by dihydroorotate dehydrogenase: ICN73_14665.
5) Orotate + 5-Phospho-alpha-D-ribose 1-diphosphate <=> Orotidine 5'-phosphate. Orotidine 5'-phosphate + Diphosphate <=> Orotate + 5-Phospho-alpha-D-ribose 1-diphosphate (R01870, EC 2.4.2.10). Catalysed by orotate phosphoribosyltransferase: pyrE (ICN73_06965).
6) Orotidine 5'-phosphate => UMP. Orotidine 5'-phosphate <=> UMP + CO2 (R00965, EC 4.1.1.23). Catalysed by orotidine-5'-phosphate decarboxylase: pyrF (ICN73_13320).

[Further reactions]
- 3-Oxopropanoate => 3-Hydroxypropanoate. 3-Hydroxypropanoate + NADP+ <=> 3-Oxopropanoate + NADPH + H+ (R09289, EC 1.1.1.-). Catalysed by 3-hydroxy acid dehydrogenase / malonic semialdehyde reductase: ICN73_04040.
- Uracil => UMP. UMP + Diphosphate <=> Uracil + 5-Phospho-alpha-D-ribose 1-diphosphate (R00966, EC 2.4.2.9). Catalysed by uracil phosphoribosyltransferase: upp (ICN73_02700); pyrimidine operon attenuation protein / uracil phosphoribosyltransferase: ICN73_19300, pyrR (ICN73_08740).
- UMP => Uridine. UMP + H2O <=> Uridine + Orthophosphate (R00963, EC 3.1.3.5). Catalysed by 5'-nucleotidase: ICN73_11590, ICN73_17255; 5'/3'-nucleotidase: surE (ICN73_12325).
- UMP => Uracil. UMP + H2O <=> Uracil + D-Ribose 5-phosphate (R12955, EC 3.2.2.10). Catalysed by pyrimidine/purine-5'-nucleotide nucleosidase: ICN73_22330.
- Uridine <=> Uracil. Uridine + Orthophosphate <=> Uracil + alpha-D-Ribose 1-phosphate (R01876, EC 2.4.2.2). Catalysed by purine/pyrimidine-nucleoside phosphorylase: ICN73_24635.
- dUMP => dUDP. ATP + dUMP <=> ADP + dUDP (R02098, EC 2.7.4.9). Catalysed by dTMP kinase: ICN73_13870.
- dUMP => Deoxyuridine. dUMP + H2O <=> Deoxyuridine + Orthophosphate (R02102, EC 3.1.3.5). Catalysed by 5'-nucleotidase: ICN73_11590, ICN73_17255; 5'/3'-nucleotidase: surE.
- dTMP => Thymidine. dTMP + H2O <=> Thymidine + Orthophosphate (R01569, EC 3.1.3.5). Catalysed by 5'-nucleotidase: ICN73_11590, ICN73_17255; 5'/3'-nucleotidase: surE.
- dTMP => Thymine. dTMP + H2O <=> Thymine + 2-Deoxy-D-ribose 1-phosphate (R12956, EC 3.2.2.10). Catalysed by pyrimidine/purine-5'-nucleotide nucleosidase: ICN73_22330.
- Thymidine <=> Thymine + 2-Deoxy-D-ribose 1-phosphate. Thymidine + Orthophosphate <=> Thymine + 2-Deoxy-D-ribose 1-phosphate (R01570, EC 2.4.2.2). Catalysed by purine/pyrimidine-nucleoside phosphorylase: ICN73_24635.
- dTTP => dTMP. dTTP + H2O <=> dTMP + Diphosphate (R11323, EC 3.6.1.9, 3.6.1.-). Catalysed by nucleoside triphosphate diphosphatase: mazG (ICN73_12505); nucleoside triphosphate pyrophosphatase: maf (ICN73_01710).
- UTP => UMP. UTP + H2O <=> UMP + Diphosphate (R00662, EC 3.6.1.9, 3.6.1.-). Catalysed by nucleoside triphosphate diphosphatase: mazG; nucleoside triphosphate pyrophosphatase: maf; UTP pyrophosphatase: ICN73_08940.
- CTP => CMP. CTP + H2O <=> CMP + Diphosphate (R00515, EC 3.6.1.9, 3.6.1.-). Catalysed by nucleoside triphosphate diphosphatase: mazG; nucleoside triphosphate pyrophosphatase: maf.
- CMP => Cytosine. CMP + H2O <=> Cytosine + D-Ribose 5-phosphate (R00510, EC 3.2.2.10). Catalysed by pyrimidine/purine-5'-nucleotide nucleosidase: ICN73_22330.
- Cytosine => Uracil. Cytosine + H2O <=> Uracil + Ammonia (R00974, EC 3.5.4.1). Catalysed by cytosine/creatinine deaminase: codA (ICN73_19695).
- Cytosine <=> Cytidine. Cytidine + Orthophosphate <=> Cytosine + alpha-D-Ribose 1-phosphate (R02296, EC 2.4.2.2). Catalysed by purine/pyrimidine-nucleoside phosphorylase: ICN73_24635.
- CMP => Cytidine. CMP + H2O <=> Cytidine + Orthophosphate (R00511, EC 3.1.3.5). Catalysed by 5'-nucleotidase: ICN73_11590, ICN73_17255; 5'/3'-nucleotidase: surE.
- CMP <=> CDP. ATP + CMP <=> ADP + CDP (R00512, EC 2.7.4.25). Catalysed by CMP/dCMP kinase: cmk (ICN73_13105).
- dCMP => Deoxycytidine. dCMP + H2O <=> Deoxycytidine + Orthophosphate (R01664, EC 3.1.3.5). Catalysed by 5'-nucleotidase: ICN73_11590, ICN73_17255; 5'/3'-nucleotidase: surE.
- dCMP <=> dCDP. ATP + dCMP <=> ADP + dCDP (R01665, EC 2.7.4.25). Catalysed by CMP/dCMP kinase: cmk.
- 2'-Deoxy-5-hydroxymethylcytidine-5'-diphosphate => 2'-Deoxy-5-hydroxymethylcytidine-5'-triphosphate. 2'-Deoxy-5-hydroxymethylcytidine-5'-diphosphate + ATP <=> 2'-Deoxy-5-hydroxymethylcytidine-5'-triphosphate + ADP (R00139, EC 2.7.4.6). Catalysed by nucleoside-diphosphate kinase: ndk.
- dCTP => dUTP. dCTP + H2O <=> dUTP + Ammonia (R02325, EC 3.5.4.13). Catalysed by dCTP deaminase: ICN73_00885.
- 5-Methylcytosine => Thymine. 5-Methylcytosine + H2O <=> Thymine + Ammonia (R01411, EC 3.5.4.1). Catalysed by cytosine/creatinine deaminase: codA.
- 3'-UMP => Uridine. 3'-UMP + H2O <=> Uridine + Orthophosphate (R01877, EC 3.1.3.6). Catalysed by 5'/3'-nucleotidase: surE.
- 3'-CMP => Cytidine. 3'-CMP + H2O <=> Cytidine + Orthophosphate (R02370, EC 3.1.3.6). Catalysed by 5'/3'-nucleotidase: surE.

[Modules complete in this genome]
- Pyrimidine degradation, uracil => beta-alanine, thymine => 3-aminoisobutanoate (M00046)
- Pyrimidine ribonucleotide biosynthesis, UMP => UDP/UTP,CDP/CTP (M00052)
- Deoxyribonucleotide biosynthesis, ADP/GDP/CDP/UDP => dATP/dGTP/dCTP/dUTP (M00053)
- Pyrimidine deoxyribonucleotide biosynthesis, UDP => dTTP (M00938)
